A pathway in Rattus norvegicus.

Steps of the pathway:
- Ca²⁺ => Ca²⁺ (catalysed by Ca²⁺ channels (VGCC, SOCC, ROCC))
- Beta agonists stimulates Adrb2
- Il13 -> Cd38
- Cd38 is linked to cADPR
- cADPR stimulates Ryr1 [sarcoplasmic reticulum]
- GNAQ stimulates Plcb1
- GNAQ stimulates GEFs
- Plcb1 cleaves PIP2
- PIP2 => IP3
- PIP2 => DAG
- IP3 stimulates Itpr3 [sarcoplasmic reticulum]
- DAG stimulates PKC
- PKC stimulates Ppp1r14a {P}
- Ca²⁺ [sarcoplasmic reticulum] => Ca²⁺ (stimulated by Ryr1 [sarcoplasmic reticulum])
- Ca²⁺ stimulates Calm1
- Ca²⁺ [sarcoplasmic reticulum] => Ca²⁺ (stimulated by Itpr3 [sarcoplasmic reticulum])
- Ppp1cb => Ppp1cb {P} (with Ppp1r14a {P}; stimulated by (Rock1 {P}, Rock2))
- Myl1 => Myl1 {P} (stimulated by Mylk; inhibited by Ppp1cb {P})
- inactive (Gdi1, Rhoa, GDP) => (GTP, Rhoa) (stimulated by GEFs)
- (GTP, Rhoa) => inactive (Gdi1, Rhoa, GDP) (catalysed by RhoGAP)
- (GTP, Rhoa) binds (Rock1, Rock2) + (Rock1 {P}, Rock2)

Gene products (16): Mylk, Cd38, Myl1, Rock1, Calm1, Plcb1, Itpr3, Ppp1cb, Gdi1, Gnaq, Adrb2, Il13, Ppp1r14a, Ryr1, Rhoa, Rock2

Small molecules: Ca²⁺, IP3, PIP2, DAG, cADPR, GTP, GDP

Pathway name: Airway smooth muscle cell contraction
Organism: Rattus norvegicus. WikiPathways WP4962.
This pathway was inferred from Homo sapiens pathway WP4962.gpml (WP4962_r139951) with a 86.0% conversion rate.
Classified as: bronchial smooth muscle cell; signaling pathway; allergic asthma

Signal transduction pathways involved in airway smooth muscle cell contraction. 

Based on Figure 1 from Belaia et al.00096-6/fulltext).

Diagram labels: Ca²⁺ channels; Label; sarcoplasmic reticulum; autophosphorylation; Muscle contraction; Myosin light chain phosphatase
Notes on components:
- VGCC: voltage-operated Ca²⁺ channels
- RhoGAP: Rho GTPase activating proteins
- SOCC: store-operated Ca²⁺ channels
- ROCC: receptor-operated Ca²⁺ channels
- Ppp1cb {P}: Myosin light chain phosphatase
References:
- Pelaia G et al. . PMID 18579364